AGORA2 Actinomyces urogenitalis DSM 15434, a genome-scale metabolic model of Actinomyces urogenitalis DSM 15434: subsystems with one or two reactions

Aminobenzoate degradation
1. 4-Nitrophenyl phosphate phosphohydrolase, EC 3.1.3.1, 3.1.3.2, 3.1.3.41
   4-nitrophenyl phosphate(2-) + H2O -> H+ + phosphate + 4-Hydroxynitrobenzene, p-Nitrophenol  (cytosol)
   Genes: g.1979.peg.2123 or g.1979.peg.2008

Methane metabolism
1. 6-phospho-3-hexuloisomerase, EC 5.3.1.27
   D-arabino-6-Phospho-hex-3-ulose <-> D-Fructose 6-phosphate  (cytosol)
   Genes: g.1979.peg.1666

Beta-alanine metabolism
1. Aminobutyraldehyde Dehydrogenase, EC 1.2.1.-, 1.2.1.19, 1.2.1.3
   4-Aminobutanal + H2O + NAD+ -> 4-Aminobutanoate + 2 H+ + NADH  (cytosol)
   Genes: g.1979.peg.1312
2. Aspartate 1-Decarboxylase, EC 4.1.1.11, 4.1.1.15
   L-aspartate + H+ -> beta-alanine + CO2  (cytosol)
   Genes: 525246.3.611.peg

Butanoate metabolism
1. acetolactate decarboxylase, EC 4.1.1.5
   (S)-2-Acetolactate + H+ -> (R)-Acetoin + CO2  (cytosol)
   Genes: g.1979.peg.1481
2. (R)-3-Hydroxybutanoate:NAD+ oxidoreductase, EC 1.1.1.30
   (R)-3-hydroxybutyrate + NAD+ <-> Acetoacetate + H+ + NADH  (cytosol)
   Genes: g.1979.peg.1799

Fatty acid oxidation
1. Acetyl Coenzyme A Acp Transacylase, EC 2.3.1.38
   acyl carrier protein + Acetyl-CoA <-> Acetyl-ACP + CoA  (cytosol)
   Genes: unknown gene and g.1979.peg.1682
2. Malonyl Coenzyme A-Acp Transacylase, EC 2.3.1.85
   acyl carrier protein + Malonyl-CoA <-> CoA + Malonyl-[acyl-carrier protein]  (cytosol)
   Genes: g.1979.peg.1868

Drug metabolism
1. Glycerone Phosphate Phosphohydrolase (Fostamatinib)
   O2 [extracellular space] + R788 (Fostamatinib) [extracellular space] -> CO2 [extracellular space] + H+ [cytosol] + phosphate [cytosol] + R406 [extracellular space]
   Genes: 525246.3.989.peg or 525246.3.990.peg
2. Cytidine Deaminase (Gemcitabine)
   Gemcitabine + H2O + H+ -> 2,2-Difluorodeoxyuridine + Ammonium  (cytosol)
   Genes: 525246.3.878.peg

Glutathione metabolism
1. Alanyl Aminopeptidase (Cys-Gly), EC 3.4.11.1, 3.4.11.2, 3.4.11.23, 3.4.13.-, 3.4.13.18
   L-cysteinylglycine + H2O -> L-cysteine + Glycine  (cytosol)
   Genes: (g.1979.peg.1225 or g.1979.peg.1879) or g.1979.peg.1486 or (g.1979.peg.2201 or g.1979.peg.409)
2. Gamma-glutamyltransferase, EC 2.3.2.2
   L-cysteinylglycine + L-glutamate -> Reduced glutathione + H2O  (cytosol)

Biotin metabolism
1. biotin-carboxyl-carrier-protein:carbon-dioxide ligase (ADP-forming)
   Holocarboxylase (biotin covalent bound to Lys residue of apoC) + ATP + Bicarbonate -> ADP + Carboxybiotin-carboxyl-carrier protein + H+ + phosphate  (cytosol)
   Genes: g.1979.peg.525 and unknown gene and g.1979.peg.525 and unknown gene

Benzoate degradation
1. 4-carboxymuconolactone decarboxylase, EC 4.1.1.44
   2-Carboxy-2,5-dihydro-5-oxofuran-2-acetate + H+ -> 5-Oxo-4,5-dihydrofuran-2-acetate + CO2  (cytosol)
   Genes: g.1979.peg.1577 or g.1979.peg.2095
2. 2-Carboxy-2,5-dihydro-5-oxofuran-2-acetate lyase (decyclizing), EC 5.5.1.2
   2-Carboxy-2,5-dihydro-5-oxofuran-2-acetate <-> 3-Carboxy-cis,cis-muconate + H+  (cytosol)
   Genes: g.1979.peg.1307

Glyoxylate and dicarboxylate metabolism
1. Formate Dehydrogenase, EC 1.2.1.2
   Formate + NAD+ -> CO2 + NADH  (cytosol)
   Genes: g.1979.peg.1618 or g.1979.peg.1700 or g.1979.peg.1439
2. Glycoaldehyde:CO2 ligase, EC 4.1.1.40
   CO2 + glycolaldehyde -> H+ + 3-hydroxypyruvate  (cytosol)
   Genes: g.1979.peg.2095 or g.1979.peg.1577

Nucleotide sugar metabolism
1. Glucose-1-Phosphate Thymidylyltransferase, EC 2.7.7.24
   dTTP + D-Glucose 1-phosphate + H+ -> dTDP-glucose(2-) + Diphosphate  (cytosol)
   Genes: g.1979.peg.22
2. DTDPglucose 4, 6-Dehydratase, EC 4.2.1.46
   dTDP-glucose(2-) -> dTDP-4-dehydro-6-deoxy-alpha-D-glucose(2-) + H2O  (cytosol)
   Genes: g.1979.peg.881

Heparan sulfate degradation
1. B-galactosidase (Lactulose)
   H2O + Lactulose -> D-Fructose + D-Galactose  (cytosol)
   Genes: 525246.3.209_16.peg or 525246.3.646_16.peg or 525246.3.663_12.peg or 525246.3.677_12.peg

Ascorbate and aldarate metabolism
1. galactarate dehydratase, EC 4.2.1.42
   D-Galactarate -> 5-Dehydro-4-deoxy-D-glucarate + H2O  (cytosol)
   Genes: g.1979.peg.881

tRNA Charging
1. glutamyl-tRNA reductase, EC 1.2.1.70
   L-Glutamyl-tRNA(Glu) + H+ + NADPH -> L-Glutamate 1-semialdehyde + NADP+ + tRNA (Glu)  (cytosol)
   Genes: g.1979.peg.1552
2. Glutamyl-tRNA synthetase, EC 6.1.1.17
   ATP + L-glutamate + tRNA (Glu) -> AMP + L-Glutamyl-tRNA(Glu) + Diphosphate  (cytosol)
   Genes: g.1979.peg.1161

Tetrahydrobiopterin metabolism
1. GTP Cyclohydrolase I, EC 3.5.4.16
   GTP + H2O -> 7,8-dihydroneopterin 3-triphosphate(4-) + Formate + H+  (cytosol)
   Genes: 525246.3.604_1.peg

Miscellaneous
1. Carboxylic Acid Dissociation, EC 4.2.1.1
   CO2 + H2O <-> H+ + Bicarbonate  (cytosol)
   Genes: g.1979.peg.2193

Squalene and cholesterol synthesis
1. Isopentenyl-Diphosphate D-Isomerase, EC 5.3.3.2
   Isopentenyl diphosphate <-> Dimethylallyl diphosphate  (cytosol)
   Genes: g.1979.peg.712
2. Mevalonate Kinase (ATP) Cytosol
   ATP + (R)-mevalonate -> (R)-5-phosphonatomevalonate(3-) + ADP + H+  (cytosol)
   Genes: g.1979.peg.264

O-glycan degradation
1. Sialidase, Cytosol (Neu2)
   GT1b + H2O -> N-acetylneuraminate + GD1b  (cytosol)
   Genes: g.1979.peg.2111 or g.1979.peg.1170 or g.1979.peg.492

Nitrogen metabolism
1. Cytochrome cd1 nitrite reductase (EC:1.7.2.1)
   Ferricytochrome c + H2O + Nitric oxide <-> Ferrocytochrome C + 2 H+ + Nitrite  (cytosol)
   Genes: 525246.3.1311_43.peg

Oxidative phosphorylation
1. Inorganic Diphosphatase, EC 3.6.1.1
   H2O + Diphosphate -> H+ + 2 phosphate  (cytosol)
   Genes: g.1979.peg.1910

Vitamin A metabolism
1. Retinol Dehydrogenase (All-Trans), EC 1.1.1.1, 1.1.1.105
   NAD+ + All-trans-Retinol <-> H+ + NADH + All-trans-Retinal  (cytosol)
   Genes: g.1979.peg.1624 or g.1979.peg.1501 or g.1979.peg.1724

ROS detoxification
1. Superoxide Dismutase, EC 1.15.1.1
   2 H+ + 2 superoxide -> Hydrogen peroxide + O2  (cytosol)
   Genes: g.1979.peg.490
2. hydrogen peroxide reductase (thioredoxin), EC 1.11.1.7
   Hydrogen peroxide + Reduced thioredoxin -> 2 H2O + Oxidized thioredoxin  (cytosol)
   Genes: g.1979.peg.119 or g.1979.peg.1635

Others
1. Peptide-methionine thioredoxin-disulfide S-oxidoreductase
   H2O + Peptide-L-methionine + Oxidized thioredoxin <-> Peptide-L-methionine (R)-S-oxide + Reduced thioredoxin  (cytosol)
   Genes: g.1979.peg.1712

Sulfur metabolism
1. Thioredoxin reductase (EC 1.8.1.9)
   H+ + NADPH + Oxidized thioredoxin <-> NADP+ + Reduced thioredoxin  (cytosol)
   Genes: g.1979.peg.9
2. Thiosulfate thiol sulfurtransferase
   2 Reduced glutathione + thiosulfate(2-) <-> Oxidized glutathione + Hydrogen sulfide + Sulfite  (cytosol)
   Genes: g.1979.peg.865

CoA catabolism
1. ATP:Pantothenate 4-Phosphotransferase, EC 2.7.1.33
   N-[(R)-pantothenoyl]-L-cysteinate + ATP <-> N-((R)-4-Phosphopantothenoyl)-L-cysteine + ADP + H+  (cytosol)
   Genes: g.1979.peg.1153 or g.1979.peg.1358

Bile acid synthesis
1. Alcohol Dehydrogenase Bile Acid Biosynthesis
   NAD+ + 5beta-cholestane-3alpha,7alpha,26-triol <-> H+ + NADH + 3alpha,7alpha-dihydroxy-5beta-cholestan-26-al  (cytosol)
   Genes: g.1979.peg.1501 or g.1979.peg.1624 or g.1979.peg.1724